A6J3J5
Organism: Rattus norvegicus (translated from human by orthology)
Evidence: text mining, prediction, high-throughput screens or automatic expansion of pathway diagrams; not curated as such by hand
Identifier: A6J3J5

Text-mined or predicted regulation:
- Transcription factors without a cited paper, each regulates transcription of A6J3J5: A6IHU9 [PAZAR, DoRothEA confidence D]